A KEGG organism pathway
Organism: Photobacterium gaetbulicola (Prokaryotes > Bacteria > other Gammaproteobacteria > Photobacterium)
Genes are placed on KEGG's reference pathway by orthology. The organism may not use every step.

## Genes
- H744_2c3214: dinucleoside polyphosphate hydrolase [K08311; EC 3.6.1.-]
- H744_2c2625: putative ribonuclease E [K08300; EC 3.1.26.12]
- H744_2c0381: ATP-dependent RNA helicase RhlB [K03732; EC 5.6.2.7]
- H744_2c0826: Enolase [K01689; EC 4.2.1.11]
- H744_2c3175: polynucleotide phosphorylase/polyadenylase [K00962; EC 2.7.7.8]
- H744_1c0710: DEAD/DEAH box helicase domain-containing protein [K11927; EC 5.6.2.7]
- H744_1c0760: putative ATP-dependent RNA helicase [K11927; EC 5.6.2.7]
- H744_1c1168: ATP-dependent RNA helicase RhlE [K11927; EC 5.6.2.7]
- H744_2c2201: ATP-dependent RNA helicase [K11927; EC 5.6.2.7]
- H744_2c2529: superfamily II DNA/RNA helicase [K11927; EC 5.6.2.7]
- H744_2c0043: putative exoribonuclease R [K12573; EC 3.1.13.1]
- H744_1c0375: putative ATP-dependent RNA helicase [K05592; EC 5.6.2.7]
- H744_1c1235: putative ATP-dependent DNA helicase RecQ [K03654; EC 5.6.2.4]
- H744_2c0213: ATP-dependent DNA helicase RecQ [K03654; EC 5.6.2.4]
- H744_2c0383: transcription termination factor Rho [K03628]
- H744_2c0500: 6-phosphofructokinase [K00850; EC 2.7.1.11]
- H744_2c3123: molecular chaperone DnaK [K04043]
- H744_1c1039: chaperonin GroEL [K04077; EC 5.6.1.7]
- H744_2c0086: chaperonin, 60 Kd subunit [K04077; EC 5.6.1.7]
- H744_2c0053: RNA-binding protein Hfq [K03666]
- H744_2c3098: polyphosphate kinase [K00937; EC 2.7.4.1]
- H744_2c3090: hypothetical protein [K22468; EC 2.7.4.34]
- H744_2c0745: putative polyA polymerase [K00970; EC 2.7.7.19]

The pathway described above: RNA degradation - Photobacterium gaetbulicola
KEGG pathway pgb03018
Class: Genetic Information Processing > Folding, sorting and degradation
